# Photosynthesis > photophosphorylation > chlororespiration > NADH dehydrogenase-like (NDH) complex > assembly and maintenance > assembly factor (CRR41)

Organism: Ceratophyllum demersum
Source: MapMan bin assignment (PLAZA 5.0)

Genes assigned to this bin (2):
- CDE11G0483
- CDE05G0960

Identifier: 1.1.8.1.6.8
Parent bin: Photosynthesis > photophosphorylation > chlororespiration > NADH dehydrogenase-like (NDH) complex > assembly and maintenance
